Nitrogen metabolism in Thermobaculum terrenum ATCC BAA 798
Subsystem of EMBL GEMs Thermobaculum terrenum ATCC BAA 798, a genome-scale metabolic model of Thermobaculum terrenum ATCC BAA 798. It holds 3 reactions and 2 genes.
The model file names no subsystems; reactions are grouped by the subsystem or pathway that their identifiers have in BiGG, VMH, KEGG or MetaCyc, so a group may be only a fragment of its pathway.

reaction | equation | compartment | EC | gene rule | PMID
Allantoinase | Allantoin + H2O -> Allantoate + H+ | cytosol | 3.5.2.5 | - | -
Ferredoxin-Nitrite Reductase | 8 H+ + Nitrite + 6 Reduced ferredoxin -> 2 H2O + Ammonium + 6 Oxidized ferredoxin | cytosol | 1.7.7.1 | WP_012875275.1 | -
Ureidoglycolate hydrolase | 2 H+ + H2O + (-)-Ureidoglycolate -> CO2 + Glyoxylate + 2 Ammonium | cytosol | 3.5.3.19 | WP_012874120.1 | -